D-erythroascorbate biosynthesis in Puccinia graminis f. sp. tritici

Class: Cofactor biosynthesis. Proteins placed by automatic annotation (unreviewed entries).

Other members. Genes: ALO1_2 (PGT21_004549, A0A5B0LZB1), ALO1_1 (PGT21_004246, A0A5B0PQF0)
